A KEGG organism pathway
Organism: Simiduia litorea (Prokaryotes > Bacteria > other Gammaproteobacteria > Simiduia)
Genes are placed on KEGG's reference pathway by orthology. The organism may not use every step.
Only part of this genome's gene assignments is listed here.

## Reaction sequence 1 (genes listed for only part of it)
(1) L-Leucine <=> 4-Methyl-2-oxopentanoate. L-Leucine + 2-Oxoglutarate <=> 4-Methyl-2-oxopentanoate + L-Glutamate (R01090, EC 2.6.1.42). Catalysed by branched-chain amino acid aminotransferase: ilvE (R50072_37190).
(2) 4-Methyl-2-oxopentanoate + Enzyme N6-(lipoyl)lysine => [Dihydrolipoyllysine-residue (2-methylpropanoyl)transferase] S-(3-methylbutanoyl)dihydrolipoyllysine. 4-Methyl-2-oxopentanoate + Thiamin diphosphate <=> 3-Methyl-1-hydroxybutyl-ThPP + CO2 (R07601, EC 1.2.4.4). Catalysed by 2-oxoisovalerate dehydrogenase E1 component subunit alpha: R50072_07030; 2-oxoisovalerate dehydrogenase E1 component subunit beta: R50072_07020. Then: 3-Methyl-1-hydroxybutyl-ThPP + Enzyme N6-(lipoyl)lysine <=> [Dihydrolipoyllysine-residue (2-methylpropanoyl)transferase] S-(3-methylbutanoyl)dihydrolipoyllysine + Thiamin diphosphate (R07602, EC 1.2.4.4). Catalysed by 2-oxoisovalerate dehydrogenase E1 component subunit alpha: R50072_07030; 2-oxoisovalerate dehydrogenase E1 component subunit beta: R50072_07020.
(3) [Dihydrolipoyllysine-residue (2-methylpropanoyl)transferase] S-(3-methylbutanoyl)dihydrolipoyllysine => 3-Methylbutanoyl-CoA + Enzyme N6-(dihydrolipoyl)lysine. 3-Methylbutanoyl-CoA + Enzyme N6-(dihydrolipoyl)lysine <=> CoA + [Dihydrolipoyllysine-residue (2-methylpropanoyl)transferase] S-(3-methylbutanoyl)dihydrolipoyllysine (R04097, EC 2.3.1.168). Catalysed by 2-oxoisovalerate dehydrogenase E2 component (dihydrolipoyl transacylase): R50072_07010.
(4) Enzyme N6-(dihydrolipoyl)lysine => Enzyme N6-(lipoyl)lysine. Enzyme N6-(dihydrolipoyl)lysine + NAD+ <=> Enzyme N6-(lipoyl)lysine + NADH + H+ (R07618, EC 1.8.1.4). Catalysed by dihydrolipoyl dehydrogenase: R50072_03730, lpdA (R50072_14070).
(5) From the product of step 3: 3-Methylbutanoyl-CoA => 3-Methylcrotonyl-CoA. Reaction R04095.
(6) 3-Methylcrotonyl-CoA => 3-Methylglutaconyl-CoA. Reaction R04138.
(7) 3-Methylglutaconyl-CoA <=> (S)-3-Hydroxy-3-methylglutaryl-CoA. (S)-3-Hydroxy-3-methylglutaryl-CoA <=> 3-Methylglutaconyl-CoA + H2O (R02085, EC 4.2.1.18). Catalysed by methylglutaconyl-CoA hydratase: R50072_35270.
(8) (S)-3-Hydroxy-3-methylglutaryl-CoA => Acetoacetate. Reaction R01360.

## Reaction sequence 2 (genes listed for only part of it)
(1) Propanoyl-CoA => (S)-Methylmalonyl-CoA. Reaction R01859.
(2) (S)-Methylmalonyl-CoA <=> (R)-Methylmalonyl-CoA. (R)-Methylmalonyl-CoA <=> (S)-Methylmalonyl-CoA (R02765, EC 5.1.99.1). Catalysed by methylmalonyl-CoA/ethylmalonyl-CoA epimerase: mce (R50072_07620).
(3) (R)-Methylmalonyl-CoA <=> Succinyl-CoA (R00833, EC 5.4.99.2). Catalysed by methylmalonyl-CoA mutase: scpA (R50072_07630).

## Further reactions
* 3-Methyl-2-oxobutanoic acid + Thiamin diphosphate => 2-Methyl-1-hydroxypropyl-ThPP. 3-Methyl-2-oxobutanoic acid + Thiamin diphosphate <=> 2-Methyl-1-hydroxypropyl-ThPP + CO2 (R07599, EC 1.2.4.4). Catalysed by 2-oxoisovalerate dehydrogenase E1 component subunit alpha: R50072_07030; 2-oxoisovalerate dehydrogenase E1 component subunit beta: R50072_07020.
* 2-Methyl-1-hydroxypropyl-ThPP + Enzyme N6-(lipoyl)lysine <=> [Dihydrolipoyllysine-residue (2-methylpropanoyl)transferase] S-(2-methylpropanoyl)dihydrolipoyllysine + Thiamin diphosphate (R07600, EC 1.2.4.4). Catalysed by 2-oxoisovalerate dehydrogenase E1 component subunit alpha: R50072_07030; 2-oxoisovalerate dehydrogenase E1 component subunit beta: R50072_07020.
* (S)-3-Methyl-2-oxopentanoic acid + Thiamin diphosphate => 2-Methyl-1-hydroxybutyl-ThPP. (S)-3-Methyl-2-oxopentanoic acid + Thiamin diphosphate <=> 2-Methyl-1-hydroxybutyl-ThPP + CO2 (R07603, EC 1.2.4.4). Catalysed by 2-oxoisovalerate dehydrogenase E1 component subunit alpha: R50072_07030; 2-oxoisovalerate dehydrogenase E1 component subunit beta: R50072_07020.
* Enzyme N6-(lipoyl)lysine + 2-Methyl-1-hydroxybutyl-ThPP => [Dihydrolipoyllysine-residue (2-methylpropanoyl)transferase] S-(2-methylbutanoyl)dihydrolipoyllysine + Thiamin diphosphate. 2-Methyl-1-hydroxybutyl-ThPP + Enzyme N6-(lipoyl)lysine <=> [Dihydrolipoyllysine-residue (2-methylpropanoyl)transferase] S-(2-methylbutanoyl)dihydrolipoyllysine + Thiamin diphosphate (R07604, EC 1.2.4.4). Catalysed by 2-oxoisovalerate dehydrogenase E1 component subunit alpha: R50072_07030; 2-oxoisovalerate dehydrogenase E1 component subunit beta: R50072_07020.
* [Dihydrolipoyllysine-residue (2-methylpropanoyl)transferase] S-(2-methylbutanoyl)dihydrolipoyllysine => (S)-2-Methylbutanoyl-CoA + Enzyme N6-(dihydrolipoyl)lysine. (S)-2-Methylbutanoyl-CoA + Enzyme N6-(dihydrolipoyl)lysine <=> CoA + [Dihydrolipoyllysine-residue (2-methylpropanoyl)transferase] S-(2-methylbutanoyl)dihydrolipoyllysine (R03174, EC 2.3.1.168). Catalysed by 2-oxoisovalerate dehydrogenase E2 component (dihydrolipoyl transacylase): R50072_07010.
* (S)-2-Methylbutanoyl-CoA => 2-Methylbut-2-enoyl-CoA. (S)-2-Methylbutanoyl-CoA + Acceptor <=> 2-Methylbut-2-enoyl-CoA + Reduced acceptor (R03172, EC 1.3.8.1). Catalysed by butyryl-CoA dehydrogenase: R50072_26080.
* 2-Methylbut-2-enoyl-CoA => (2S,3S)-3-Hydroxy-2-methylbutanoyl-CoA. (2S,3S)-3-Hydroxy-2-methylbutanoyl-CoA <=> 2-Methylbut-2-enoyl-CoA + H2O (R04204, EC 4.2.1.17). Catalysed by 3-hydroxyacyl-CoA dehydrogenase / enoyl-CoA hydratase / 3-hydroxybutyryl-CoA epimerase: R50072_08420; 3-hydroxyacyl-CoA dehydrogenase / enoyl-CoA hydratase / 3-hydroxybutyryl-CoA epimerase / enoyl-CoA isomerase: fadB_1 (R50072_20280), fadB_2 (R50072_26420).
* (2S,3S)-3-Hydroxy-2-methylbutanoyl-CoA <=> 2-Methylacetoacetyl-CoA. (2S,3S)-3-Hydroxy-2-methylbutanoyl-CoA + NAD+ <=> 2-Methylacetoacetyl-CoA + NADH + H+ (R04203, EC 1.1.1.35). Catalysed by 3-hydroxyacyl-CoA dehydrogenase / enoyl-CoA hydratase / 3-hydroxybutyryl-CoA epimerase: R50072_08420; 3-hydroxyacyl-CoA dehydrogenase / enoyl-CoA hydratase / 3-hydroxybutyryl-CoA epimerase / enoyl-CoA isomerase: fadB_1, fadB_2.
* 2-Methylacetoacetyl-CoA => Propanoyl-CoA + Acetyl-CoA. Propanoyl-CoA + Acetyl-CoA <=> CoA + 2-Methylacetoacetyl-CoA (R00927, EC 2.3.1.16). Catalysed by acetyl-CoA acyltransferase: R50072_13950, fadA_1 (R50072_20270), fadA_2 (R50072_26410).
* Acetyl-CoA <=> Acetoacetyl-CoA. 2 Acetyl-CoA <=> CoA + Acetoacetyl-CoA (R00238, EC 2.3.1.16, 2.3.1.9). Catalysed by acetyl-CoA C-acetyltransferase: R50072_03290, R50072_08430, R50072_09780, R50072_14300, R50072_14310, R50072_23330; acetyl-CoA acyltransferase: R50072_13950, fadA_1, fadA_2.
* [Dihydrolipoyllysine-residue (2-methylpropanoyl)transferase] S-(2-methylpropanoyl)dihydrolipoyllysine => 2-Methylpropanoyl-CoA + Enzyme N6-(dihydrolipoyl)lysine. 2-Methylpropanoyl-CoA + Enzyme N6-(dihydrolipoyl)lysine <=> CoA + [Dihydrolipoyllysine-residue (2-methylpropanoyl)transferase] S-(2-methylpropanoyl)dihydrolipoyllysine (R02662, EC 2.3.1.168). Catalysed by 2-oxoisovalerate dehydrogenase E2 component (dihydrolipoyl transacylase): R50072_07010.
* 2-Methylpropanoyl-CoA => 2-Methylprop-2-enoyl-CoA. 2-Methylpropanoyl-CoA + Acceptor <=> 2-Methylprop-2-enoyl-CoA + Reduced acceptor (R02661, EC 1.3.8.1). Catalysed by butyryl-CoA dehydrogenase: R50072_26080.
* 2-Methylprop-2-enoyl-CoA => (S)-3-Hydroxyisobutyryl-CoA. 2-Methylprop-2-enoyl-CoA + H2O <=> (S)-3-Hydroxyisobutyryl-CoA (R04224, EC 4.2.1.17). Catalysed by 3-hydroxyacyl-CoA dehydrogenase / enoyl-CoA hydratase / 3-hydroxybutyryl-CoA epimerase: R50072_08420; 3-hydroxyacyl-CoA dehydrogenase / enoyl-CoA hydratase / 3-hydroxybutyryl-CoA epimerase / enoyl-CoA isomerase: fadB_1, fadB_2.
* (S)-3-Hydroxyisobutyrate <=> (S)-Methylmalonate semialdehyde. (S)-3-Hydroxyisobutyrate + NAD+ <=> (S)-Methylmalonate semialdehyde + NADH + H+ (R05066, EC 1.1.1.31). Catalysed by 3-hydroxyisobutyrate dehydrogenase: mmsB (R50072_30070).
* (S)-Methylmalonate semialdehyde => Methylmalonate. (S)-Methylmalonate semialdehyde + NAD+ + H2O <=> Methylmalonate + NADH + H+ (R03869, EC 1.2.1.3). Catalysed by aldehyde dehydrogenase (NAD+): R50072_25230.
* 3-Methylcrotonyl-CoA <=> 3-Hydroxyisovaleryl-CoA. 3-Hydroxyisovaleryl-CoA <=> 3-Methylcrotonyl-CoA + H2O (R04137, EC 4.2.1.17). Catalysed by 3-hydroxyacyl-CoA dehydrogenase / enoyl-CoA hydratase / 3-hydroxybutyryl-CoA epimerase: R50072_08420; 3-hydroxyacyl-CoA dehydrogenase / enoyl-CoA hydratase / 3-hydroxybutyryl-CoA epimerase / enoyl-CoA isomerase: fadB_1, fadB_2.
* L-Valine <=> 3-Methyl-2-oxobutanoic acid. L-Valine + 2-Oxoglutarate <=> 3-Methyl-2-oxobutanoic acid + L-Glutamate (R01214, EC 2.6.1.42). Catalysed by branched-chain amino acid aminotransferase: ilvE.
* 2-Methyl-3-oxopropanoate => Propanoyl-CoA. 2-Methyl-3-oxopropanoate + CoA + NAD+ <=> Propanoyl-CoA + CO2 + NADH + H+ (R00922, EC 1.2.1.27). Catalysed by malonate-semialdehyde dehydrogenase (acetylating) / methylmalonate-semialdehyde dehydrogenase: R50072_17150.
* L-Isoleucine <=> (S)-3-Methyl-2-oxopentanoic acid. L-Isoleucine + 2-Oxoglutarate <=> (S)-3-Methyl-2-oxopentanoic acid + L-Glutamate (R02199, EC 2.6.1.42). Catalysed by branched-chain amino acid aminotransferase: ilvE.
* L-3-Aminoisobutanoate <=> (S)-Methylmalonate semialdehyde. L-Alanine + (S)-Methylmalonate semialdehyde <=> Pyruvate + L-3-Aminoisobutanoate (R04187, EC 2.6.1.18). Catalysed by beta-alanine--pyruvate transaminase: R50072_17160, R50072_17890.

Name of this pathway: Valine, leucine and isoleucine degradation - Simiduia litorea
KEGG pathway slio00280
Class: Metabolism > Amino acid metabolism

## Modules complete in this genome
* Leucine degradation, leucine => acetoacetate + acetyl-CoA (M00036)
